Organism: Microvirga makkahensis. Proteins placed by automatic annotation (unreviewed entries).

Member: glucosamine-1-phosphate N-acetyltransferase (EC 2.3.1.157); UDP-N-acetylglucosamine diphosphorylase (EC 2.7.7.23). Genes: glmU (GR328_04970, A0A7X3MPU5)
  alpha-D-glucosamine 1-phosphate + acetyl-CoA = N-acetyl-alpha-D-glucosamine 1-phosphate + CoA + H(+) [RHEA:13725]
  N-acetyl-alpha-D-glucosamine 1-phosphate + UTP + H(+) = UDP-N-acetyl-alpha-D-glucosamine + diphosphate [RHEA:13509]
Member: UDP-3-O-(3-hydroxymyristoyl)glucosamine N-acyltransferase (EC 2.3.1.191). Genes: lpxD (GR328_05745, A0A7X3MQ53)
  a UDP-3-O-[(3R)-3-hydroxyacyl]-alpha-D-glucosamine + a (3R)-hydroxyacyl-[ACP] = a UDP-2-N,3-O-bis[(3R)-3-hydroxyacyl]-alpha-D-glucosamine + holo-[ACP] + H(+) [RHEA:53836]
Member: lipid-A-disaccharide synthase (EC 2.4.1.182). Genes: lpxB (GR328_05725, A0A7X3SN38)
  a lipid X + a UDP-2-N,3-O-bis[(3R)-3-hydroxyacyl]-alpha-D-glucosamine = a lipid A disaccharide + UDP + H(+) [RHEA:67828]

Pathway: LPS lipid A biosynthesis (bacterial outer membrane biogenesis) in Microvirga makkahensis.
